Organism: Lolium perenne
Source: MapMan bin assignment (PLAZA 5.0)

Genes assigned to this bin (4):
V3.Lp_chr1_0G4074 V3.Lp_chr3_0G11306 V3.Lp_chr3_0G13392 V3.Lp_chr7_0.1G7826

MapMan bin: Cytoskeleton organisation > microtubular network > Kinesin microtubule-based motor protein activities > motor protein (Kinesin-13)
Identifier: 20.1.3.11
Parent bin: Cytoskeleton organisation > microtubular network > Kinesin microtubule-based motor protein activities
